Organism: Brachypodium distachyon
Source: BrachypodiumCyc table of 20230103 (computationally predicted pathway/genome database)

Reaction steps:
1. GDP-β-L-gulose <=> GDP-β-L-galactose (EC 5.1.3)
   enzyme: GDP-mannose 3,5-epimerase, encoded by Bradi3g26860

Genes (1): Bradi3g26860

This is the pathway GDP-L-galactose biosynthesis

Identifier: PWY-5115
Pathway class: GDP-sugar Biosynthesis
Linked pathways: GDP-α-D-mannose -> GDP-mannose biosynthesis; GDP-β-L-galactose -> L-ascorbate biosynthesis I (plants, L-galactose pathway)
Evidence in the reference record: computational

Summary (from the reference record of this pathway):
General Information: GDP-L-galactose is a nucleotide-sugar that is used as biosynthetic precursor of L-galactosyl residues in polysaccharides and oligosaccharides in plants [PMID 15134748, 14991405]. The L-galactosyl residues of cell wall polysaccharides, as well as those of glycoproteins only represent relatively minor components of those compounds, which helps explain the relative scarcity of information available concerning their biosynthesis. Importantly, GDP-L-galactose is also used in L-ascorbate biosynthesis I (plants, L-galactose pathway) in plants. Enzymatic steps: The key enzyme for the conversion of GDP-D-mannose to GDP-L-galactose is the bifunctional GDP-D-mannose 3",5"-epimerase (GME) which catalyzes the reversible, dual epimerization of GDP-D-mannose into both GDP-L-galactose and GDP-L-gulose [PMID 12954627, 16413588].
